Glutathione biosynthesis in Erythrobacter sanguineus

Class: Sulfur metabolism. Proteins placed by automatic annotation (unreviewed entries).

Sub-pathway: glutathione from L-cysteine and L-glutamate
Step 2 of 2: glutathione synthase (EC 6.3.2.3). Genes: gshB (SAMN02745193_01122, A0A1M7S6W0)
  gamma-L-glutamyl-L-cysteine + glycine + ATP = glutathione + ADP + phosphate + H(+) [RHEA:13557]
